EMBL GEMs Bacillus beveridgei MLTeJB: genome-scale metabolic model of Bacillus beveridgei MLTeJB
Built automatically with CarveMe from the RefSeq genome (Machado et al. 2018, PMID 30192979).

The model has 1388 reactions, 1011 metabolites and 764 genes. Metabolites by compartment: cytosol 717, extracellular space 160, periplasm 134.
The model file names no subsystems; reactions are grouped by the subsystem or pathway that their identifiers have in BiGG, VMH, KEGG or MetaCyc, so a group may be only a fragment of its pathway.

Subsystems (reactions, genes):
- Exchange and demand reactions: 160, 0
- Cofactor and Prosthetic Group Biosynthesis: 99, 95
- Nucleotide Salvage Pathway: 97, 60
- Cell Envelope Biosynthesis: 82, 36
- Alternate Carbon Metabolism: 77, 63
- Transport, Inner Membrane: 76, 37
- Transport: 68, 67
- Transport, Outer Membrane Porin: 66, 3
- Glycerophospholipid metabolism: 60, 14
- Membrane Lipid Metabolism: 47, 16
- Transport, extracellular: 36, 30
- Arginine and proline metabolism: 23, 26
- Amino acids and related molecules: 22, 19
- Inorganic Ion Transport and Metabolism: 22, 10
- Methionine Metabolism: 21, 15
- Glycolysis / Gluconeogenesis: 21, 33
- Valine, leucine, and isoleucine metabolism: 19, 14
- Tyrosine, Tryptophan, and Phenylalanine Metabolism: 19, 21
- Reactions with no subsystem: 18, 19
- Purine and Pyrimidine Biosynthesis: 17, 18
- Threonine and Lysine Metabolism: 14, 20
- Transport, Outer Membrane: 12, 2
- Murein Recycling: 12, 4
- Citric Acid Cycle: 11, 18
- Carbohydrates and related molecules: 11, 10
- Oxidative Phosphorylation: 11, 18
- Vitamins and Cofactor Biosynthesis: 10, 8
- Nucleotides and nucleic acids: 10, 9
- Cysteine Metabolism: 10, 12
- Glycine and Serine Metabolism: 10, 13
- Pentose phosphate pathway: 10, 11
- Folate Metabolism: 9, 6
- Pyruvate metabolism: 8, 8
- Anaplerotic Reactions: 8, 8
- Alanine and Aspartate Metabolism: 7, 7
- Histidine metabolism: 7, 8
- Valine, leucine and isoleucine degradation: 7, 8
- PHAs Metabolism: 6, 1
- Lipids: 6, 5
- Pyrimidine metabolism: 5, 4
- Central Metabolism: 5, 8
- Aromatic Compounds Degradation, B Ketoadipate pathway: 4, 2
- Nucleotide Metabolism: 4, 4
- Nitrogen metabolism: 4, 4
- Methylglyoxal Metabolism: 4, 8
- Butanoate metabolism: 4, 5
- Aromatic Compound degradation: 4, 1
- Galactose metabolism: 4, 2
- Glutamate metabolism: 4, 6
- NAD Metabolism: 4, 3
- Lipopolysaccharide Biosynthesis / Recycling: 4, 0
- Glycolysis: 3, 2
- Tyrosine metabolism: 3, 1
- Fatty Acid Degradation: 3, 4
- Amino Acid Metabolism: 3, 4
- Starch metabolism: 3, 2
- Starch and sucrose metabolism: 3, 4
- Purine metabolism: 3, 3
- 4 hydroxyphenylacetate catabolism: 3, 1
- Fatty acid activation: 3, 1
- Energy Metabolism: 3, 3
- Membrane bioenergetics: 3, 6
- Glyoxylate Metabolism: 3, 3
- Glyoxylate and dicarboxylate metabolism: 3, 2
- Murein Biosynthesis: 3, 5
- Sulfur metabolism: 3, 1
- Propanoate metabolism: 2, 2
- Glycerolipid metabolism: 2, 4
- Glycine, serine and threonine metabolism: 2, 3
- Other Amino Acid Metabolism: 2, 3
- Fatty Acid Metabolism: 2, 0
- Riboflavin metabolism: 2, 2
- Wood Ljungadhl Pathway: 2, 2
- Phosphate and sulfur: 2, 1
- Putative Transporters: 2, 0
- Biomass and maintenance functions: 2, 3
- TCA cycle: 2, 5
- Gluconeogenesis: 2, 1
- Glycine, serine, alanine, and threonine metabolism: 2, 1
- Vitamins & Cofactor Biosynthesis: 1, 1
- Alternate Carbon, Butanediol Metabolism: 1, 3
- Pyruvate Met: 1, 1
- Nucleotides: 1, 1
- Coenzymes and prosthetic groups: 1, 0
- Purine metabolism (De novo): 1, 2
- Stickland Reaction: 1, 1
- Alternate Carbon and Nitrogen source, Amines and Polyamines Metabolism: 1, 1
- Secondary transporters: 1, 0
- Folate biosynthesis: 1, 1
- Fructose and mannose metabolism: 1, 1
- Methane metabolism: 1, 3
- Respiratory chain: 1, 0
- One carbon pool by folate: 1, 2
- Glycogen Metabolism: 1, 1
- Glutathione metabolism: 1, 2
- Nitrite metabolism: 1, 1
- Channel-type facilitator: 1, 6
- Laminarine Metabolism: 1, 1
- Inositol phosphate metabolism: 1, 0
- 1 2 Propanediol Catabolism: 1, 1
- Inositol Metabolism: 1, 1
- Nicotinate and nicotinamide metabolism: 1, 1
- Nitrate Reduction Pathway: 1, 0
- Respiration: 1, 1
- Redox Metabolism: 1, 1
- Vitamin B6 metabolism: 1, 1
- ATP-driven transport: 1, 0
- Raffinose Metabolism: 1, 1
- Pentose and glucuronate interconversions: 1, 1
- Oxidoreduction of electron transfer metabolites: 1, 1
- SUCC transport: 1, 1
- FUM transport: 1, 1
- Cofactor and Prosthetic Group Metabolism: 1, 5
- Thiamine metabolism: 1, 1
- Tryptophan metabolism: 1, 1
- Aminosugar metabolism: 1, 1
- UREA CYCLE: 1, 0

Biomass reaction Biomass reaction: 0.000215957 10-Formyltetrahydrofolate + 0.497466 L-Alanine + 0.000215957 S-Adenosyl-L-methionine + 0.286451 L-Arginine + 0.233442 L-Asparagine + 0.233442 L-Aspartate + 52.4155 ATP + 0.00504062 Calcium + 0.00504062 Chloride + 0.000557809 Coenzyme A + 9.68419e-05 Co2+ + 0.129292 CTP + 0.000686609 Cu2+ + 0.0886878 L-Cysteine + 0.0253397 DATP + 0.0261638 DCTP + 0.0261638 DGTP + 0.0253397 DTTP + 0.000215957 Flavin adenine dinucleotide oxidized + 0.00650293 Fe2+ + 0.00756142 Fe3+ + 0.254849 L-Glutamine + 0.254849 L-Glutamate + 0.59329 Glycine + 0.208303 GTP + 47.0666 H2O + 0.0917461 L-Histidine + 0.281354 L-Isoleucine + 0.189029 Potassium + 0.436303 L-Leucine + 0.332324 L-Lysine + 0.148832 L-Methionine + 0.00840103 Magnesium + 0.000215957 5,10-Methylenetetrahydrofolate + 0.000669178 Mn2+ + 9.68419e-05 Menaquinol 8 + 0.00177318 Nicotinamide adenine dinucleotide + 0.000432883 Nicotinamide adenine dinucleotide phosphate + 0.179414 L-Phenylalanine + 0.214074 L-Proline + 0.000215957 Pyridoxal 5'-phosphate + 0.000215957 Riboflavin + 0.208977 L-Serine + 0.004201 Sulfate + 0.000215957 5,6,7,8-Tetrahydrofolate + 0.000215957 Thiamine diphosphate + 0.245675 L-Threonine + 0.0550478 L-Tryptophan + 0.133541 L-Tyrosine + 0.0968419 Undecaprenyl-diphospho-N-acetylmuramoyl-(N-acetylglucosamine)-L-ala-D-glu-meso-2,6-diaminopimeloyl-D-ala-D-ala + 0.139553 UTP + 0.409798 L-Valine + 0.000330231 Zinc => 52.2462 ADP + 52.2462 H+ + 52.242 Phosphate + 0.749462 Diphosphate